# Pbr034526.1 targets

Organism: Pyrus bretschneideri
Source: PlantRegMap
Method: promoter scan with the factor's binding motif, no further support

Genes with the motif in their promoter (270):
Pbr000055.1, Pbr000121.1, Pbr000164.1, Pbr000381.1, Pbr000398.1, Pbr000523.1, Pbr000524.1, Pbr000531.1, Pbr000566.1, Pbr000574.1, Pbr000831.1, Pbr000874.1, Pbr001247.1, Pbr001276.1, Pbr001298.1, Pbr001842.1, Pbr002193.1, Pbr002540.1, Pbr002567.1, Pbr002628.2, Pbr002681.1, Pbr002789.1, Pbr002810.1, Pbr003031.1, Pbr003076.1,
Pbr003164.1, Pbr003270.1, Pbr003367.1, Pbr003454.1, Pbr003714.1, Pbr003933.1, Pbr004495.1, Pbr004529.1, Pbr004579.1, Pbr004615.1, Pbr004666.1, Pbr004970.1, Pbr004990.1, Pbr005775.1, Pbr005961.1, Pbr006692.1, Pbr006746.1, Pbr006835.1, Pbr006975.2, Pbr007198.1, Pbr007311.1, Pbr007685.1, Pbr007787.1, Pbr007975.1, Pbr008111.1,
Pbr008216.1, Pbr008343.1, Pbr008639.1, Pbr008672.1, Pbr008710.1, Pbr009195.1, Pbr009241.1, Pbr009906.1, Pbr010120.1, Pbr010273.1, Pbr010667.1, Pbr011079.1, Pbr011135.1, Pbr011426.1, Pbr011551.1, Pbr011657.1, Pbr011693.1, Pbr012370.1, Pbr012526.1, Pbr012670.1, Pbr012773.1, Pbr012964.1, Pbr012981.1, Pbr013045.1, Pbr013079.1,
Pbr013499.1, Pbr013544.1, Pbr013679.1, Pbr013887.2, Pbr013975.1, Pbr014041.1, Pbr014123.1, Pbr014622.1, Pbr014656.1, Pbr014702.1, Pbr014888.1, Pbr014890.1, Pbr014893.1, Pbr015045.1, Pbr015073.1, Pbr015142.1, Pbr015295.1, Pbr015513.1, Pbr016239.1, Pbr016304.1, Pbr016318.1, Pbr016398.1, Pbr016404.1, Pbr016825.1, Pbr016920.1,
Pbr017211.1, Pbr017264.1, Pbr017356.1, Pbr017370.1, Pbr017583.1, Pbr017584.1, Pbr017601.1, Pbr017812.1, Pbr017889.1, Pbr018497.1, Pbr018531.1, Pbr018598.1, Pbr018800.1, Pbr019079.1, Pbr019135.1, Pbr019176.1, Pbr019276.1, Pbr019511.3, Pbr019522.1, Pbr019786.1, Pbr019881.1, Pbr019882.1, Pbr019915.1, Pbr019944.1, Pbr020039.1,
Pbr020280.1, Pbr020327.1, Pbr020458.1, Pbr020905.1, Pbr021067.1, Pbr021111.1, Pbr021728.1, Pbr021735.1, Pbr021781.1, Pbr021850.1, Pbr021905.1, Pbr022315.1, Pbr022528.1, Pbr022877.1, Pbr023034.1, Pbr023307.1, Pbr023378.1, Pbr023465.1, Pbr023522.1, Pbr023683.1, Pbr023787.1, Pbr023914.1, Pbr023923.1, Pbr023956.1, Pbr024772.1,
Pbr024776.1, Pbr025490.1, Pbr025819.1, Pbr025955.1, Pbr025968.1, Pbr026070.1, Pbr026071.1, Pbr026200.1, Pbr026267.1, Pbr026417.1, Pbr026692.1, Pbr026781.2, Pbr026847.1, Pbr026848.1, Pbr026898.1, Pbr027282.1, Pbr027366.1, Pbr027430.1, Pbr027487.1, Pbr027777.2, Pbr027907.1, Pbr027948.1, Pbr028231.1, Pbr028283.1, Pbr028331.1,
Pbr028352.1, Pbr028666.1, Pbr029183.1, Pbr029448.1, Pbr029514.1, Pbr029686.2, Pbr029730.1, Pbr029892.1, Pbr030012.1, Pbr030143.1, Pbr030300.1, Pbr030481.1, Pbr030507.1, Pbr030544.1, Pbr030733.1, Pbr030757.1, Pbr030850.1, Pbr030929.1, Pbr031040.1, Pbr031054.2, Pbr031269.1, Pbr031672.1, Pbr031709.1, Pbr031881.1, Pbr031940.1,
Pbr031941.1, Pbr031985.1, Pbr032022.1, Pbr032225.1, Pbr032333.1, Pbr032523.2, Pbr032866.1, Pbr032868.1, Pbr033004.2, Pbr033489.2, Pbr033727.1, Pbr033818.1, Pbr034010.1, Pbr034473.1, Pbr034525.1, Pbr034530.1, Pbr034586.1, Pbr034668.1, Pbr035074.1, Pbr035085.1, Pbr035354.1, Pbr035649.1, Pbr035811.1, Pbr035816.1, Pbr035916.1,
Pbr035985.1, Pbr036099.1, Pbr036119.1, Pbr036582.1, Pbr036583.1, Pbr036762.1, Pbr037364.1, Pbr037425.1, Pbr037526.1, Pbr037741.1, Pbr037837.1, Pbr037997.1, Pbr038158.1, Pbr038169.1, Pbr038289.1, Pbr038466.1, Pbr038597.1, Pbr038702.1, Pbr038761.1, Pbr039318.1, Pbr039792.1, Pbr039977.1, Pbr040066.1, Pbr040202.1, Pbr040476.1,
Pbr040745.1, Pbr040747.1, Pbr040922.1, Pbr041053.1, Pbr041077.3, Pbr041383.1, Pbr041397.1, Pbr041572.1, Pbr041615.1, Pbr041881.1, Pbr041963.1, Pbr041970.1, Pbr042168.1, Pbr042397.1, Pbr042668.1, Pbr042686.1, Pbr042687.1, Pbr042707.1, Pbr042744.1, Pbr042915.1
